A KEGG organism pathway
Organism: Parvimonas micra (Prokaryotes > Bacteria > other Bacillota > Parvimonas)
The steps and any description are KEGG's general ones. This genome's genes are matched to them by orthology.

Reactions:
- Phosphatidate => CDP-diacylglycerol. CTP + Phosphatidate <=> Diphosphate + CDP-diacylglycerol (R01799, EC 2.7.7.41). Catalysed by phosphatidate cytidylyltransferase: NW74_04395.
- sn-Glycero-3-phosphocholine => sn-Glycerol 3-phosphate + Choline. sn-Glycero-3-phosphocholine + H2O <=> Choline + sn-Glycerol 3-phosphate (R01030, EC 3.1.4.46). Catalysed by glycerophosphoryl diester phosphodiesterase: NW74_00415, NW74_03365, NW74_05630.
- sn-Glycerol 3-phosphate <=> Glycerone phosphate. sn-Glycerol 3-phosphate + NAD+ <=> Glycerone phosphate + NADH + H+ (R00842, EC 1.1.1.94). Catalysed by glycerol-3-phosphate dehydrogenase (NAD(P)+): NW74_00335.
- 1-Acyl-sn-glycerol 3-phosphate => Phosphatidate. Phosphatidate + CoA <=> 1-Acyl-sn-glycerol 3-phosphate + Acyl-CoA (R02241, EC 2.3.1.51). Catalysed by 1-acyl-sn-glycerol-3-phosphate acyltransferase: NW74_04455.
- sn-Glycerol 3-phosphate <=> Glycerone phosphate. sn-Glycerol 3-phosphate + NADP+ <=> Glycerone phosphate + NADPH + H+ (R00844, EC 1.1.1.94). Catalysed by glycerol-3-phosphate dehydrogenase (NAD(P)+): NW74_00335.
- sn-Glycerol 3-phosphate <=> Glycerone phosphate. sn-Glycerol 3-phosphate + FAD <=> Glycerone phosphate + FADH2 (R00848, EC 1.1.5.3). Catalysed by glycerol-3-phosphate dehydrogenase: NW74_03585.
- sn-Glycerol 3-phosphate => 1-Acyl-sn-glycerol 3-phosphate. Acyl phosphate + sn-Glycerol 3-phosphate <=> 1-Acyl-sn-glycerol 3-phosphate + Orthophosphate (R12241, EC 2.3.1.275). Catalysed by acyl phosphate:glycerol-3-phosphate acyltransferase: NW74_02075.
- sn-Glycero-3-phosphoethanolamine => Ethanolamine + sn-Glycerol 3-phosphate. sn-Glycero-3-phosphoethanolamine + H2O <=> Ethanolamine + sn-Glycerol 3-phosphate (R01470, EC 3.1.4.46). Catalysed by glycerophosphoryl diester phosphodiesterase: NW74_00415, NW74_03365, NW74_05630.
- CDP-diacylglycerol => Phosphatidylglycerophosphate. CDP-diacylglycerol + sn-Glycerol 3-phosphate <=> CMP + Phosphatidylglycerophosphate (R01801, EC 2.7.8.5). Catalysed by CDP-diacylglycerol---glycerol-3-phosphate 3-phosphatidyltransferase: NW74_03920.
- Phosphatidylglycerol => Cardiolipin. 2 Phosphatidylglycerol <=> Cardiolipin + Glycerol (R07390, EC 2.7.8.-). Catalysed by cardiolipin synthase A/B: NW74_06295.

The pathway described above: Glycerophospholipid metabolism - Parvimonas micra
KEGG pathway pmic00564
Class: Metabolism > Lipid metabolism
